MapMan bin: Coenzyme metabolism > chlorophyll metabolism > chlorophyll biosynthesis > magnesium-chelatase complex > component CHLI
Species: Eragrostis curvula
Database: MapMan bin assignment (PLAZA 5.0)
Identifier: 7.13.1.1.3
Parent bin: Coenzyme metabolism > chlorophyll metabolism > chlorophyll biosynthesis > magnesium-chelatase complex

Genes assigned to this bin (2):
- EJB05_02476
- EJB05_02418
